Ubiquitin mediated proteolysis - Meyerozyma guilliermondii
KEGG pathway pgu04120
Organism: Meyerozyma guilliermondii (Eukaryotes > Fungi > Ascomycetes > Pichiomycetes)
Genes are placed on KEGG's reference pathway by orthology. The organism may not use every step.
Class: Genetic Information Processing > Folding, sorting and degradation

Protein ubiquitination plays an important role in eukaryotic cellular processes. It mainly functions as a signal for 26S proteasome dependent protein degradation. The addition of ubiquitin to proteins being degraded is performed by a reaction cascade consisting of three enzymes, named E1 (ubiquitin activating enzyme), E2 (ubiquitin conjugating enzyme), and E3 (ubiquitin ligase). Each E3 has specificity to its substrate, or proteins to be targeted by ubiquitination. Many E3s are discovered in eukaryotes and they are classified into four types: HECT type, U-box type, single RING-finger type, and multi-subunit RING-finger type. Multi-subunit RING-finger E3s are exemplified by cullin-Rbx E3s and APC/C. They consist of a RING-finger-containing subunit (RBX1 or RBX2) that functions to bind E2s, a scaffold-like cullin molecule, adaptor proteins, and a target recognizing subunit that binds substrates.

## Genes
  PGUG_00099: hypothetical protein [K03355]
  PGUG_00106: hypothetical protein [K10684; EC 6.2.1.45]
  PGUG_00199: hypothetical protein [K09561; EC 2.3.2.27]
  PGUG_00314: hypothetical protein [K03350]
  PGUG_00344: hypothetical protein [K10601; EC 2.3.2.27]
  PGUG_00537: hypothetical protein [K10259]
  PGUG_00569: hypothetical protein [K03347]
  PGUG_00690: hypothetical protein [K10570]
  PGUG_00773: similar to ubiquitin-conjugating enzyme [K10576; EC 2.3.2.23]
  PGUG_01115: hypothetical protein [K03358]
  PGUG_01234: 60S ribosomal protein L40 [K02927]
  PGUG_01312: hypothetical protein [K03349]
  PGUG_01429: hypothetical protein [K03361]
  PGUG_01556: hypothetical protein [K10591; EC 2.3.2.26]
  PGUG_01594: similar to ubiquitin conjugating enzyme [K04555; EC 2.3.2.23]
  PGUG_01945: hypothetical protein [K10577]
  PGUG_02008: hypothetical protein [K04554; EC 2.3.2.23]
  PGUG_02077: hypothetical protein [K03364]
  PGUG_02166: hypothetical protein [K03351]
  PGUG_02228: hypothetical protein [K10599; EC 2.3.2.27]
  PGUG_02244: ubiquitin [K08770]
  PGUG_02380: hypothetical protein [K10597; EC 2.3.2.27]
  PGUG_02508: hypothetical protein [K10589; EC 2.3.2.26]
  PGUG_02830: hypothetical protein [K04706; EC 2.3.2.-]
  PGUG_02879: ubiquitin-conjugating enzyme E2 4 [K06689; EC 2.3.2.23]
  PGUG_02920: hypothetical protein [K10592; EC 2.3.2.26]
  PGUG_02938: hypothetical protein [K10686; EC 6.2.1.64]
  PGUG_03078: hypothetical protein [K03360]
  PGUG_03114: hypothetical protein [K03094]
  PGUG_03128: hypothetical protein [K03357]
  PGUG_04018: hypothetical protein [K04649; EC 2.3.2.23]
  PGUG_04159: hypothetical protein [K10609]
  PGUG_04167: hypothetical protein [K03352]
  PGUG_04170: hypothetical protein [K09561; EC 2.3.2.27]
  PGUG_04230: ubiquitin-activating enzyme E1 1 [K03178; EC 6.2.1.45]
  PGUG_04430: hypothetical protein [K10685; EC 6.2.1.45]
  PGUG_04476: ubiquitin [K02977]
  PGUG_04730: hypothetical protein [K03348]
  PGUG_04799: hypothetical protein [K03872]
  PGUG_04836: hypothetical protein [K10688; EC 2.3.2.23, 2.3.2.25]
  PGUG_05032: hypothetical protein [K03363]
  PGUG_05073: hypothetical protein [K10590; EC 2.3.2.26]
  PGUG_05368: hypothetical protein [K03353]
  PGUG_05567: hypothetical protein [K10601; EC 2.3.2.27]
  PGUG_05641: ubiquitin-conjugating enzyme E2 2 [K10573; EC 2.3.2.23]
  PGUG_05697: similar to ubiquitin-conjugating enzyme [K10580; EC 2.3.2.23]
  PGUG_05826: hypothetical protein [K02207; EC 2.3.2.23]
  PGUG_05868: hypothetical protein [K03869]

## Related pathways
  Proteasome
